tetrahydrofolate salvage from 5,10-methenyltetrahydrofolate

Organism: Pseudomonas fluorescens SBW25
Source: PFLU216595Cyc 22.5 (computationally predicted pathway/genome database)

Reactions in order:
1. a 5,10-methenyltetrahydrofolate + H2O <=> a 10-formyltetrahydrofolate + H+ (EC 3.5.4.9; METHENYLTHFCYCLOHYDRO-RXN)
   enzyme: bifunctional methylenetetrahydrofolate dehydrogenase/methenyltetrahydrofolate cyclohydrolase, encoded by PFLU_RS19200, PFLU_RS11390
   enzyme: bifunctional 5,10-methylene-tetrahydrofolate dehydrogenase/5,10-methylene-tetrahydrofolate cyclohydrolase, encoded by PFLU_RS11430
2. a 10-formyltetrahydrofolate + N1-(5-phospho-β-D-ribosyl)glycinamide => a tetrahydrofolate + N2-formyl-N1-(5-phospho-β-D-ribosyl)glycinamide + H+ (EC 2.1.2.2; GART-RXN)
   enzyme: phosphoribosylglycinamide formyltransferase, encoded by PFLU_RS22070

Genes (4): PFLU_RS19200, PFLU_RS11430, PFLU_RS11390, PFLU_RS22070

Identifier: PWY-6613
Synonyms: folic acid salvage; folate salvage; THF salvage
Pathway class: Folate Biosynthesis
Linked pathways: 5,6,7,8-tetrahydrofolate -> folate polyglutamylation
Evidence: computational
